Organism: Elaeis guineensis
Source: MapMan bin assignment (PLAZA 5.0)

Subcomplex A (5):
p5.00_sc00004_p0406, p5.00_sc00016_p0218, p5.00_sc00015_p0072, p5.00_sc00034_p0012, p5.00_sc00062_p0023

Subcomplex B (6):
p5.00_sc00023_p0104, p5.00_sc00035_p0103, p5.00_sc00041_p0010, p5.00_sc00614_p0001, p5.00_sc12687_p0001, p5.00_sc18086_p0001

Lumen subcomplex L (4):
p5.00_sc00036_p0014, p5.00_sc00099_p0100, p5.00_sc00049_p0065, p5.00_sc00038_p0187

Electron donor-binding subcomplex E (4):
p5.00_sc00045_p0065, p5.00_sc00068_p0014, p5.00_sc00133_p0029, p5.00_sc01183_p0001

Assembly and maintenance (15):
p5.00_sc00002_p0358, p5.00_sc00038_p0163, p5.00_sc00088_p0010, p5.00_sc00008_p0136, p5.00_sc00075_p0044, p5.00_sc01293_p0001, p5.00_sc00089_p0015, p5.00_sc00004_p0435, p5.00_sc00010_p0124, p5.00_sc00080_p0047, p5.00_sc00306_p0016, p5.00_sc00089_p0016, p5.00_sc00181_p0022, p5.00_sc00258_p0011, p5.00_sc00032_p0091

MapMan bin: Photosynthesis > photophosphorylation > chlororespiration > NADH dehydrogenase-like (NDH) complex
Identifier: 1.1.8.1
Parent bin: Photosynthesis > photophosphorylation > chlororespiration
Child terms with annotated genes: Photosynthesis > photophosphorylation > chlororespiration > NADH dehydrogenase-like (NDH) complex > subcomplex A (5); Photosynthesis > photophosphorylation > chlororespiration > NADH dehydrogenase-like (NDH) complex > subcomplex B (6); Photosynthesis > photophosphorylation > chlororespiration > NADH dehydrogenase-like (NDH) complex > lumen subcomplex L (4); Photosynthesis > photophosphorylation > chlororespiration > NADH dehydrogenase-like (NDH) complex > electron donor-binding subcomplex E (4); Photosynthesis > photophosphorylation > chlororespiration > NADH dehydrogenase-like (NDH) complex > assembly and maintenance (15)
